Galactose metabolism in Acinetobacter indicus CIP 110367

Class: Carbohydrate metabolism. Proteins placed by automatic annotation (unreviewed entries).

Member: UDP-glucose 4-epimerase (EC 5.1.3.2). Genes: P253_02707 (V2TY58)
  UDP-alpha-D-glucose = UDP-alpha-D-galactose [RHEA:22168]
